Pantothenate biosynthesis I

Organism: Triticum turgidum
Source: Plant Reactome R-TTU-1119496; GO: pantothenate biosynthetic process (GO:0015940)

Inferred computationally, by protein orthology, from the curated rice pathway; names of forms and residue numbers follow that pathway's proteins.

Part of: Cofactor biosyntheses

Steps in order:

(1) Branched-chain amino acid aminotransferase
Equation: 2OG + L-Val → KIV + L-Glu
Location: cytosol
Enzyme or catalyst: branched-chain-amino-acid transaminase, branched-chain-amino-acid:2-oxoglutarate transaminase activity (EC 2.6.1.42)
Where:
  2OG = 2-oxoglutarate(2-)
  L-Val = L-valine zwitterion
  KIV = 3-methyl-2-oxobutanoate
  L-Glu = L-glutamate(1-)
  branched-chain-amino-acid transaminase = any of Homologues of cytokinin-O-glucosyltransferase 2 (LOC_OS04G25800.1), Homologues of aminotransferase domain containing protein (LOC_OS04G47190.1), Homologues of aminotransferase domain containing protein (LOC_OS03G01600.1)
  Homologues of cytokinin-O-glucosyltransferase 2 (LOC_OS04G25800.1) = any of TRITD1Bv1G129010, TRITD1Av1G134920
  Homologues of aminotransferase domain containing protein (LOC_OS04G47190.1) = any of TRITD2Bv1G201800, TRITD2Av1G240730
  Homologues of aminotransferase domain containing protein (LOC_OS03G01600.1) = any of TRITD4Bv1G199590, TRITD5Av1G249970
Follows, from another pathway: dihydroxy-acid dehydratase (in Valine biosynthesis)
Followed by: step 2

(2) 3-methyl-2-oxobutanoate hydroxymethyltransferase
Equation: 5,10-methylene-THF + KIV + H2O → 2-dehydropantoate + THF
Location: cytosol
Enzyme or catalyst: TRITD3Bv1G067510, 3-methyl-2-oxobutanoate hydroxymethyltransferase activity (EC 2.1.2.11)
Where:
  5,10-methylene-THF = (6R)-5,10-methylenetetrahydrofolic acid
  2-dehydropantoate = 2-dehydropantoic acid
  THF = (6S)-5,6,7,8-tetrahydrofolate(2-)

Genes (7): TRITD1Av1G134920, TRITD1Bv1G129010, TRITD2Av1G240730, TRITD2Bv1G201800, TRITD3Bv1G067510, TRITD4Bv1G199590, TRITD5Av1G249970